Glycogen biosynthesis in Arthrobacter woluwensis

Class: Glycan biosynthesis. Proteins placed by automatic annotation (unreviewed entries).

Member: glucose-1-phosphate adenylyltransferase (EC 2.7.7.27). Genes: glgC (SAMN04489745_1992, A0A1H4PJY9)
  alpha-D-glucose 1-phosphate + ATP + H(+) = ADP-alpha-D-glucose + diphosphate [RHEA:12120]
Member: maltokinase (EC 2.7.1.175). Genes: SAMN04489745_3201 (A0A1H4VIW5)
  D-maltose + ATP = alpha-maltose 1-phosphate + ADP + H(+) [RHEA:31915]
Other members. Genes: glgB (SAMN04489745_3200, A0A1H4VGZ6)
